Organism: Devosia limi DSM 17137. Proteins placed by automatic annotation (unreviewed entries).

Sub-pathway: N-formimidoyl-L-glutamate from L-histidine
Step 2 of 3: urocanate hydratase (EC 4.2.1.49). Genes: VW29_15440 (A0A0F5LKI9)
  4-imidazolone-5-propanoate = trans-urocanate + H2O [RHEA:13101]

Pathway: L-histidine degradation into L-glutamate (amino-acid degradation) in Devosia limi DSM 17137.
